L-threonine biosynthesis in Methylobacterium radiodurans

Class: Amino-acid biosynthesis. Proteins placed by automatic annotation (unreviewed entries).

Sub-pathway: L-threonine from L-aspartate
Step 1 of 5: aspartate kinase (EC 2.7.2.4). Genes: DK427_06205 (A0A2U8VP38)
  L-aspartate + ATP = 4-phospho-L-aspartate + ADP [RHEA:23776]
Step 2 of 5: aspartate-semialdehyde dehydrogenase (EC 1.2.1.11). Genes: asd (DK427_12570, A0A2U8VSN0)
  L-aspartate 4-semialdehyde + phosphate + NADP(+) = 4-phospho-L-aspartate + NADPH + H(+) [RHEA:24284]
Step 4 of 5: homoserine kinase (EC 2.7.1.39). Genes: thrB (DK427_03335, A0A2U8VNC0)
  L-homoserine + ATP = O-phospho-L-homoserine + ADP + H(+) [RHEA:13985]
Step 5 of 5: threonine synthase (EC 4.2.3.1). Genes: DK427_25275 (A0A2U8VZG4)
  O-phospho-L-homoserine + H2O = L-threonine + phosphate [RHEA:10840]

Not placed at a step:
Other members. Genes: DK427_18920 (A0A2U8VWN8)
